Organism: Desulfopila IMCC35008, genome GCF_010646885.2 (Thermodesulfobacteriota); 5 of 8 orthologous groups of one pathway present.

- PdxB, 4-phosphoerythronate dehydrogenase (COG1052; EC 1.1.1.290): GA520_RS07960 (WP_163339360.1, 316 aa)
  4-phospho-D-erythronate + NAD(+) = (R)-3-hydroxy-2-oxo-4-phosphooxybutanoate + NADH + H(+)
- dxs, Deoxyxylulose-5-phosphate synthase (COG1154; EC 2.2.1.7): GA520_RS05260 (WP_163339601.1, 640 aa)
  D-glyceraldehyde 3-phosphate + pyruvate + H(+) = 1-deoxy-D-xylulose 5-phosphate + CO2
- pdxA, 4-hydroxy-L-threonine phosphate dehydrogenase PdxA (COG1995; EC 1.1.1.262): GA520_RS04590 (WP_240910223.1, 328 aa)
  4-(phosphooxy)-L-threonine + NAD(+) = 3-amino-2-oxopropyl phosphate + CO2 + NADH
- pdxJ, Pyridoxine 5'-phosphate synthase PdxJ (COG0854; EC 2.6.99.2): GA520_RS08180 (WP_163339319.1, 399 aa)
  3-amino-2-oxopropyl phosphate + 1-deoxy-D-xylulose 5-phosphate = pyridoxine 5'-phosphate + phosphate + 2 H2O + H(+)
- pdxH, Pyridoxine/pyridoxamine 5'-phosphate oxidase (COG0259; EC 1.4.3.5): GA520_RS15905 (WP_163338657.1, 214 aa)
  (1) pyridoxamine 5'-phosphate + O2 + H2O = pyridoxal 5'-phosphate + H2O2 + NH4(+). (2) pyridoxine 5'-phosphate + O2 = pyridoxal 5'-phosphate + H2O2
Not found in this genome: pdxK (COG2240), SNZ1 (COG0214), SNZ2 (COG0311)

Pathway or system: Pyridoxal phosphate biosynthesis.
